Methionine biosynthesis in Croceicoccus marinus E4A9

Genome GCF_001661675.2 (Alphaproteobacteria); 8 of 10 orthologous groups present.

- ThrA, Homoserine dehydrogenase (COG0460; EC 1.1.1.3): A9D14_RS00335 (WP_232468648.1, 451 aa)
  (1) L-homoserine + NAD(+) = L-aspartate 4-semialdehyde + NADH + H(+). (2) L-homoserine + NADP(+) = L-aspartate 4-semialdehyde + NADPH + H(+)
- MetC, Cystathionine gamma-synthase (COG0626; EC 2.5.1.48): A9D14_RS03980 (WP_066843123.1, 402 aa), A9D14_RS08765 (WP_066845387.1, 422 aa)
  O-succinyl-L-homoserine + L-cysteine = L,L-cystathionine + succinate + H(+)
- MET2, Homoserine O-acetyltransferase (COG2021; EC 2.3.1.31): A9D14_RS11165 (WP_066846432.1, 379 aa)
  L-homoserine + acetyl-CoA = O-acetyl-L-homoserine + CoA
- MET17, O-acetylhomoserine sulfhydrylase (COG2873; EC 2.5.1.49): A9D14_RS00235 (WP_066847772.1, 429 aa)
  O-acetyl-L-homoserine + methanethiol = L-methionine + acetate + H(+)
- MetE, Methionine synthase II (cobalamin-independent) (COG0620; EC 2.1.1.14): A9D14_RS17130 (WP_066850569.1, 376 aa)
  5-methyltetrahydropteroyltri-L-glutamate + L-homocysteine = tetrahydropteroyltri-L-glutamate + L-methionine
- MetH1, Methionine synthase I (cobalamin-dependent), methyltransferase domain (COG0646; EC 2.1.1.13): A9D14_RS12235 (WP_083987906.1, 358 aa)
  (6S)-5-methyl-5,6,7,8-tetrahydrofolate + L-homocysteine = (6S)-5,6,7,8-tetrahydrofolate + L-methionine
- MetH2, Methionine synthase I, cobalamin-binding domain (COG1410; EC 2.1.1.13): A9D14_RS12230 (WP_066846866.1, 877 aa)
  (6S)-5-methyl-5,6,7,8-tetrahydrofolate + L-homocysteine = (6S)-5,6,7,8-tetrahydrofolate + L-methionine
- MetK, S-adenosylmethionine synthetase (COG0192; EC 2.5.1.6): A9D14_RS12035 (WP_066846777.1, 419 aa)
  L-methionine + ATP + H2O = S-adenosyl-L-methionine + phosphate + diphosphate
Not found in this genome: MetA (COG1897), MetK2 (COG1812)
